# Arginine and proline metabolism - Chlamydia psittaci 6BC
KEGG pathway chp00330
Organism: Chlamydia psittaci 6BC (Prokaryotes > Bacteria > Chlamydiota > Chlamydia)
The steps and any description are KEGG's general ones. This genome's genes are matched to them by orthology.
Only part of this genome's gene assignments is listed here.
Class: Metabolism > Amino acid metabolism

[Reactions]
  L-Arginine => Agmatine. L-Arginine <=> Agmatine + CO2 (R00566, EC 4.1.1.19). Catalysed by arginine decarboxylase: CPSIT_0775.
  L-erythro-4-Hydroxyglutamate => (4R)-4-Hydroxy-2-oxoglutarate. L-erythro-4-Hydroxyglutamate + 2-Oxoglutarate <=> (4R)-4-Hydroxy-2-oxoglutarate + L-Glutamate (R05052, EC 2.6.1.1). Catalysed by aspartate aminotransferase: CPSIT_0006.
